Arginine biosynthesis in Aquisediminimonas profunda DS48-3

Genome GCF_019443285.1 (Alphaproteobacteria); 11 of 12 orthologous groups present.

- ArgA, N-acetylglutamate synthase (COG1246; EC 2.3.1.1): K0O24_RS05300 (WP_219894813.1, 179 aa), K0O24_RS07120 (WP_219895157.1, 154 aa)
  L-glutamate + acetyl-CoA = N-acetyl-L-glutamate + CoA + H(+)
- ArgJ, Glutamate N-acetyltransferase (ornithine transacetylase) (COG1364; EC 2.3.1.1;EC 2.3.1.35): K0O24_RS09000 (WP_219892419.1, 409 aa)
  L-glutamate + acetyl-CoA = N-acetyl-L-glutamate + CoA + H(+); N(2)-acetyl-L-ornithine + L-glutamate = N-acetyl-L-glutamate + L-ornithine
- ArgB, N-acetylglutamate kinase (COG0548; EC 2.7.2.8): K0O24_RS04220 (WP_219894588.1, 299 aa)
  N-acetyl-L-glutamate + ATP = N-acetyl-L-glutamyl 5-phosphate + ADP
- ArgC, N-acetyl-gamma-glutamylphosphate reductase (COG0002; EC 1.2.1.38): K0O24_RS12520 (WP_219893068.1, 309 aa)
  N-acetyl-L-glutamate 5-semialdehyde + phosphate + NADP(+) = N-acetyl-L-glutamyl 5-phosphate + NADPH + H(+)
- ArgD, Acetylornithine aminotransferase (COG4992; EC 2.6.1.11;EC 2.6.1.17): K0O24_RS05675 (WP_219894909.1, 398 aa)
  N(2)-acetyl-L-ornithine + 2-oxoglutarate = N-acetyl-L-glutamate 5-semialdehyde + L-glutamate; N-succinyl-(2S,6S)-2,6-diaminopimelate + 2-oxoglutarate = (S)-2-succinylamino-6-oxoheptanedioate + L-glutamate
- ArgE, Acetylornithine deacetylase (COG0624; EC 3.5.1.16): K0O24_RS00495 (WP_219893904.1, 461 aa), K0O24_RS00735 (WP_219893946.1, 467 aa), K0O24_RS04895 (WP_219894708.1, 436 aa), K0O24_RS09780 (WP_219892557.1, 373 aa), K0O24_RS10575 (WP_219892722.1, 402 aa)
  N(2)-acetyl-L-ornithine + H2O = L-ornithine + acetate
- CarA, Carbamoylphosphate synthase small subunit (COG0505; EC 6.3.5.5): K0O24_RS12830 (WP_219893121.1, 388 aa)
  hydrogencarbonate + L-glutamine + 2 ATP + H2O = carbamoyl phosphate + L-glutamate + 2 ADP + phosphate + 2 H(+)
- CarB, Carbamoylphosphate synthase large subunit (COG0458; EC 6.3.5.5): K0O24_RS12825 (WP_219893120.1, 1111 aa)
  hydrogencarbonate + L-glutamine + 2 ATP + H2O = carbamoyl phosphate + L-glutamate + 2 ADP + phosphate + 2 H(+)
- ArgF, Ornithine carbamoyltransferase (COG0078; EC 2.1.3.3): K0O24_RS05680 (WP_219895493.1, 309 aa)
  carbamoyl phosphate + L-ornithine = L-citrulline + phosphate + H(+)
- ArgG, Argininosuccinate synthase (COG0137; EC 6.3.4.5): K0O24_RS09950 (WP_219892587.1, 406 aa)
  L-citrulline + L-aspartate + ATP = 2-(N(omega)-L-arginino)succinate + AMP + diphosphate + H(+)
- ArgH, Argininosuccinate lyase (COG0165; EC 4.3.2.1): K0O24_RS02865 (WP_219894325.1, 458 aa)
  2-(N(omega)-L-arginino)succinate = fumarate + L-arginine
Not found in this genome: ArgD (COG0160)
